Pathway: Pantothenate and CoA biosynthesis - Halalkalibacter krulwichiae
KEGG pathway bkw00770
Organism: Halalkalibacter krulwichiae (Prokaryotes > Bacteria > Bacilli > Halalkalibacter)
Projected from a reference pathway through KEGG orthologs, so not all of it need apply to this organism.
Class: Metabolism > Metabolism of cofactors and vitamins

[Coenzyme A biosynthesis, pantothenate => CoA (module M00120, complete in this genome)]
Step 1: Pantothenate => D-4'-Phosphopantothenate. ATP + Pantothenate <=> ADP + D-4'-Phosphopantothenate (R03018, EC 2.7.1.33). Catalysed by type I pantothenate kinase: coaA (BkAM31D_17475); type III pantothenate kinase: coaX_1 (BkAM31D_00445).
Step 2: D-4'-Phosphopantothenate => (R)-4'-Phosphopantothenoyl-L-cysteine. CTP + D-4'-Phosphopantothenate + L-Cysteine <=> CMP + Diphosphate + (R)-4'-Phosphopantothenoyl-L-cysteine (R04231, EC 6.3.2.5). Catalysed by phosphopantothenoylcysteine decarboxylase / phosphopantothenate---cysteine ligase: coaBC (BkAM31D_15035).
Step 3: (R)-4'-Phosphopantothenoyl-L-cysteine => Pantetheine 4'-phosphate. (R)-4'-Phosphopantothenoyl-L-cysteine <=> Pantetheine 4'-phosphate + CO2 (R03269, EC 4.1.1.36). Catalysed by phosphopantothenoylcysteine decarboxylase / phosphopantothenate---cysteine ligase: coaBC.
Step 4: Pantetheine 4'-phosphate <=> Dephospho-CoA. ATP + Pantetheine 4'-phosphate <=> Diphosphate + Dephospho-CoA (R03035, EC 2.7.7.3). Catalysed by pantetheine-phosphate adenylyltransferase: coaD_1 (BkAM31D_15365).
Step 5: Dephospho-CoA => CoA. ATP + Dephospho-CoA <=> ADP + CoA (R00130, EC 2.7.1.24). Catalysed by dephospho-CoA kinase: coaE (BkAM31D_18605).

[Pantothenate biosynthesis, valine/L-aspartate => pantothenate (module M00119, partly present)]
Step 1: L-Valine <=> 3-Methyl-2-oxobutanoic acid. L-Valine + 2-Oxoglutarate <=> 3-Methyl-2-oxobutanoic acid + L-Glutamate (R01214, EC 2.6.1.42). Catalysed by branched-chain amino acid aminotransferase: ilvE (BkAM31D_18305), ilvK (BkAM31D_13120).
Step 2: 3-Methyl-2-oxobutanoic acid => 2-Dehydropantoate. Reaction R01226. No gene is listed for this step.
Step 3: 2-Dehydropantoate <=> (R)-Pantoate. (R)-Pantoate + NADP+ <=> 2-Dehydropantoate + NADPH + H+ (R02472, EC 1.1.1.169). Catalysed by 2-dehydropantoate 2-reductase: panE_1 (BkAM31D_15315), panE_2 (BkAM31D_21945), panE_3 (BkAM31D_25070).
Step 4: New starting compound: L-Aspartate => beta-Alanine. L-Aspartate <=> beta-Alanine + CO2 (R00489, EC 4.1.1.11). Catalysed by aspartate 1-decarboxylase: panD (BkAM31D_11170).
Step 5: (R)-Pantoate + beta-Alanine => Pantothenate. ATP + (R)-Pantoate + beta-Alanine <=> AMP + Diphosphate + Pantothenate (R02473, EC 6.3.2.1). Catalysed by pantoate--beta-alanine ligase: panC (BkAM31D_11165).

[Further reactions]
- 3-Aminopropanal => beta-Alanine. 3-Aminopropanal + NAD+ + H2O <=> beta-Alanine + NADH + H+ (R00904, EC 1.2.1.3). Catalysed by aldehyde dehydrogenase (NAD+): gbsA_2 (BkAM31D_08815).
- CoA + Apo-[acyl-carrier protein] => Acyl-carrier protein + Adenosine 3',5'-bisphosphate. CoA + Apo-[acyl-carrier protein] <=> Adenosine 3',5'-bisphosphate + Acyl-carrier protein (R01625, EC 2.7.8.7). Catalysed by holo-[acyl-carrier protein] synthase: acpS (BkAM31D_01295).
- Pyruvate => (S)-2-Acetolactate. (S)-2-Acetolactate + CO2 <=> 2 Pyruvate (R00226, EC 2.2.1.6). Catalysed by acetolactate synthase I/II/III large subunit: ilvB_2 (BkAM31D_18290), mdlC_1 (BkAM31D_02785), ilvB_1 (BkAM31D_15830), mdlC_3 (BkAM31D_23520); acetolactate synthase I/III small subunit: ilvH (BkAM31D_18285).
- (S)-2-Acetolactate => (R)-2,3-Dihydroxy-3-methylbutanoate. (R)-2,3-Dihydroxy-3-methylbutanoate + NADP+ <=> (S)-2-Acetolactate + NADPH + H+ (R04439, EC 1.1.1.86). Catalysed by ketol-acid reductoisomerase: ilvC (BkAM31D_18280).
- (R)-2,3-Dihydroxy-3-methylbutanoate => 3-Methyl-2-oxobutanoic acid. (R)-2,3-Dihydroxy-3-methylbutanoate <=> 3-Methyl-2-oxobutanoic acid + H2O (R04441, EC 4.2.1.9). Catalysed by dihydroxy-acid dehydratase: ilvD (BkAM31D_18300).
- Pantetheine => Pantetheine 4'-phosphate. ATP + Pantetheine <=> ADP + Pantetheine 4'-phosphate (R02971, EC 2.7.1.33). Catalysed by type I pantothenate kinase: coaA; type III pantothenate kinase: coaX_1.
- N-((R)-Pantothenoyl)-L-cysteine => (R)-4'-Phosphopantothenoyl-L-cysteine. ATP + N-((R)-Pantothenoyl)-L-cysteine <=> ADP + (R)-4'-Phosphopantothenoyl-L-cysteine (R04391, EC 2.7.1.33). Catalysed by type I pantothenate kinase: coaA; type III pantothenate kinase: coaX_1.

[Modules complete in this genome]
- Valine/isoleucine biosynthesis, pyruvate => valine / 2-oxobutanoate => isoleucine (M00019)
- Coenzyme A biosynthesis, pantothenate => CoA (M00120)
